Toll and Imd signaling pathway - Eumetopias jubatus (Steller sea lion)
KEGG pathway eju04624
Organism: Eumetopias jubatus (Steller sea lion) (Eukaryotes > Animals > Mammals > Carnivora)
Derived from the reference map by orthology, which does not show that the pathway is active here.
Class: Organismal Systems > Immune system

Insects, such as Drosophila, have evolved complex mechanisms to combat microbial infection. TOLL and IMD pathways are responsible for the immune response that functions through the production of antimicrobial peptides (AMPs). The TOLL pathway mainly detects fungi, Gram-positive bacteria and virulence factors (proteases et al.). Activation of the TOLL pathway results in degradation of Cactus and localization of Dorsal and Dif to the nucleus. On the other hand, the IMD pathway responses to Gram-negative bacteria and leads to the activation of Relish. Dorsal, Dif and Relish induce the transcriptional up-regulation of AMPs in the nucleus.

Interactions and regulation (reference wiring, genes placed by orthology):
IRAK4 binds MYD88 and IRAK1.
IRAK1 phosphorylates NFKBIA.
NFKBIA binds REL.
BTRC/FBXW11/114221539 [FBXW1_11] activates NFKBIA by ubiquitination.
DUOX1/DUOX2 activates Hydrogen peroxide.
MAP3K4/114203526 [MAP3K4] activates MAP2K3 by phosphorylation.
MAP2K3 activates MAPK12 group (MAPK12, MAPK11, MAPK13, MAPK14) by phosphorylation.
MAPK12 group activates ATF2 by phosphorylation.
UBE2D3/UBE2D2/UBE2D1 binds UBE2V2/UBE2V1/114208688 [UBE2V] and BIRC3.
UBE2V2/UBE2V1/114208688 [UBE2V] binds UBE2N group (UBE2N, 114204545 [UBE2N], 114206778 [UBE2N], 114207353 [UBE2N], 114208002 [UBE2N], 114209886 [UBE2N], 114209976 [UBE2N], 114212294 [UBE2N], 114212692 [UBE2N], 114213993 [UBE2N], 114217034 [UBE2N], 114218851 [UBE2N], 114222608 [UBE2N], 114224529 [UBE2N], 114224911 [UBE2N], 114225248 [UBE2N], 114226505 [UBE2N]).
BIRC3 binds UBE2N group.
BIRC3 binds CASP8 (ubiquitination).
CASP8 binds FADD.
MAP3K7 activates MAP2K7 by phosphorylation.
MAP3K7 binds TAB2.
MAP2K7 activates MAPK9/MAPK8/MAPK10 by phosphorylation.
IKBKB activates NFKB1 by phosphorylation.
FAF1 inhibits NFKB1.

Genes:
PGLYRP1 (114197073): peptidoglycan recognition protein [K01446]
PGLYRP2 (114202220): peptidoglycan recognition protein [K01446]
114202434: peptidoglycan recognition protein [K01446]
FADD (114220353): FAS-associated death domain protein [K02373]
NFKB1 (114199341): nuclear factor NF-kappa-B p105 subunit isoform X1 [K02580]
BTRC (114205332): F-box/WD repeat-containing protein 1A isoform X1 [K03362]
FBXW11 (114208616): F-box/WD repeat-containing protein 11 isoform X1 [K03362]
114221539: LOW QUALITY PROTEIN: F-box/WD repeat-containing protein 11-like [K03362]
CASP8 (114223527): caspase-8 [K04398; EC 3.4.22.61]
TAB2 (114209197): TGF-beta-activated kinase 1 and MAP3K7-binding protein 2 [K04404]
MAP3K7 (114213021): mitogen-activated protein kinase kinase kinase 7 isoform X1 [K04427; EC 2.7.11.25]
MAP3K4 (114203524): mitogen-activated protein kinase kinase kinase 4-like [K04428; EC 2.7.11.25]
114203526: mitogen-activated protein kinase kinase kinase 4-like [K04428; EC 2.7.11.25]
MAP3K4 (114209226): mitogen-activated protein kinase kinase kinase 4 [K04428; EC 2.7.11.25]
MAP2K7 (114200845): dual specificity mitogen-activated protein kinase kinase 7 isoform X1 [K04431; EC 2.7.12.2]
MAP2K3 (114198178): dual specificity mitogen-activated protein kinase kinase 3 isoform X1 [K04432; EC 2.7.12.2]
MAPK9 (114201201): mitogen-activated protein kinase 9 isoform X1 [K04440; EC 2.7.11.24]
MAPK8 (114205461): mitogen-activated protein kinase 8 isoform X1 [K04440; EC 2.7.11.24]
MAPK10 (114224898): mitogen-activated protein kinase 10 isoform X1 [K04440; EC 2.7.11.24]
MAPK12 (114218424): mitogen-activated protein kinase 12 [K04441; EC 2.7.11.24]
MAPK11 (114218476): mitogen-activated protein kinase 11 [K04441; EC 2.7.11.24]
MAPK13 (114222054): mitogen-activated protein kinase 13 isoform X1 [K04441; EC 2.7.11.24]
MAPK14 (114222247): mitogen-activated protein kinase 14 isoform X1 [K04441; EC 2.7.11.24]
JUN (114212152): transcription factor AP-1 [K04448]
ATF2 (114224124): cyclic AMP-dependent transcription factor ATF-2 isoform X1 [K04450]
MYD88 (114212285): myeloid differentiation primary response protein MyD88 isoform X1 [K04729]
IRAK1 (114201598): interleukin-1 receptor-associated kinase 1 [K04730; EC 2.7.11.1]
IRAK4 (114224086): interleukin-1 receptor-associated kinase 4 isoform X1 [K04733; EC 2.7.11.1]
NFKBIA (114217931): NF-kappa-B inhibitor alpha isoform X1 [K04734]
UBE2D3 (114199334): ubiquitin-conjugating enzyme E2 D3 [K06689; EC 2.3.2.23]
UBE2D2 (114209488): ubiquitin-conjugating enzyme E2 D2 [K06689; EC 2.3.2.23]
UBE2D1 (114224774): ubiquitin-conjugating enzyme E2 D1 isoform X1 [K06689; EC 2.3.2.23]
IKBKB (114224851): inhibitor of nuclear factor kappa-B kinase subunit beta isoform X1 [K07209; EC 2.7.11.10]
REL (114198311): c-Rel proto-oncogene protein [K09254]
ANK2 (114222688): ankyrin-2 [K09255]
114204545: ubiquitin-conjugating enzyme E2 N-like [K10580; EC 2.3.2.23]
114206778: ubiquitin-conjugating enzyme E2 N-like [K10580; EC 2.3.2.23]
114207353: ubiquitin-conjugating enzyme E2 N-like [K10580; EC 2.3.2.23]
114208002: ubiquitin-conjugating enzyme E2 N-like [K10580; EC 2.3.2.23]
114209886: ubiquitin-conjugating enzyme E2 N-like [K10580; EC 2.3.2.23]
114209976: ubiquitin-conjugating enzyme E2 N-like [K10580; EC 2.3.2.23]
UBE2N (114211047): ubiquitin-conjugating enzyme E2 N [K10580; EC 2.3.2.23]
114212294: ubiquitin-conjugating enzyme E2 N-like [K10580; EC 2.3.2.23]
114212692: ubiquitin-conjugating enzyme E2 N-like [K10580; EC 2.3.2.23]
114213993: ubiquitin-conjugating enzyme E2 N-like [K10580; EC 2.3.2.23]
114217034: ubiquitin-conjugating enzyme E2 N-like [K10580; EC 2.3.2.23]
114218851: ubiquitin-conjugating enzyme E2 N-like [K10580; EC 2.3.2.23]
114222608: ubiquitin-conjugating enzyme E2 N-like [K10580; EC 2.3.2.23]
114224529: ubiquitin-conjugating enzyme E2 N-like [K10580; EC 2.3.2.23]
114224911: ubiquitin-conjugating enzyme E2 N-like [K10580; EC 2.3.2.23]
114225248: ubiquitin-conjugating enzyme E2 N-like [K10580; EC 2.3.2.23]
114226505: ubiquitin-conjugating enzyme E2 N [K10580; EC 2.3.2.23]
114208688: ubiquitin-conjugating enzyme E2 variant [K10704]
UBE2V2 (114220898): ubiquitin-conjugating enzyme E2 variant [K10704]
UBE2V1 (114225508): ubiquitin-conjugating enzyme E2 variant [K10704]
DUOX1 (114226548): dual oxidase 1 [K13411; EC 1.6.3.1, 1.11.1.-]
DUOX2 (114226550): dual oxidase 2 isoform X1 [K13411; EC 1.6.3.1, 1.11.1.-]
BIRC3 (114211382): baculoviral IAP repeat-containing protein 2 isoform X1 [K16060]
FAF1 (114212047): FAS-associated factor 1 [K20703]
